EMBL GEMs Pseudorhodobacter psychrotolerans PAMC 27389: Glycolysis / Gluconeogenesis
Organism: Pseudorhodobacter psychrotolerans PAMC 27389
21 reactions and 30 genes.
The model file names no subsystems; reactions are grouped by the subsystem or pathway that their identifiers have in BiGG, VMH, KEGG or MetaCyc, so a group may be only a fragment of its pathway.

1. Alcohol dehydrogenase (ethanol, NADP) (ALCD2y), EC 1.1.1.1, 1.1.1.184, 1.1.1.2
   Ethanol + NADP+ ⇌ Acetaldehyde + H+ + NADPH  (cytosol)
   Genes: WP_054005319.1 or WP_054007223.1

2. Enolase (ENO), EC 4.2.1.11
   D-Glycerate 2-phosphate ⇌ H2O + Phosphoenolpyruvate  (cytosol)
   Genes: WP_054008641.1

3. Pyruvate kinase (PYK), EC 2.7.1.40
   ADP + H+ + Phosphoenolpyruvate → ATP + Pyruvate  (cytosol)
   Genes: WP_054008609.1 or WP_054008917.1

4. Pyruvate-ferredoxin oxidoreductase (POR_syn), EC 1.2.7.1, 1.2.7.11
   CoA + Pyruvate + 2 Oxidized ferredoxin → Acetyl-CoA + CO2 + H+ + 2 Reduced ferredoxin  (cytosol)

5. Fructose-bisphosphate aldolase (FBA), EC 4.1.2.13
   D-Fructose 1,6-bisphosphate ⇌ Dihydroxyacetone phosphate + Glyceraldehyde 3-phosphate  (cytosol)
   Genes: WP_054005511.1 or WP_054008665.1

6. Triose-phosphate isomerase (TPI), EC 5.3.1.1
   Dihydroxyacetone phosphate ⇌ Glyceraldehyde 3-phosphate  (cytosol)
   Genes: WP_054004845.1 or WP_054007110.1 or WP_054008634.1

7. Glyceraldehyde-3-phosphate dehydrogenase (GAPD), EC 1.2.1.59
   Glyceraldehyde 3-phosphate + NAD+ + Phosphate ⇌ 3-Phospho-D-glyceroyl phosphate + H+ + NADH  (cytosol)
   Genes: WP_054005957.1 or WP_054005959.1 or WP_054007431.1

8. Glyceraldehyde-3-phosphate dehydrogenase (NAD(P)+) (phosphorylating) (GAPDi_nadp), EC 1.2.1.59
   3-Phospho-D-glyceroyl phosphate + H+ + NADPH → Glyceraldehyde 3-phosphate + NADP+ + Phosphate  (cytosol)
   Genes: WP_054005959.1

9. Phosphoglycerate kinase (PGK), EC 2.7.2.3
   3-Phospho-D-glycerate + ATP ⇌ 3-Phospho-D-glyceroyl phosphate + ADP  (cytosol)
   Genes: WP_054008634.1

10. Fructose-bisphosphatase (FBP), EC 3.1.3.11
   D-Fructose 1,6-bisphosphate + H2O → D-Fructose 6-phosphate + Phosphate  (cytosol)
   Genes: WP_054007969.1 or WP_082351474.1

11. Glucose-6-phosphate isomerase (PGI), EC 5.3.1.9
   D-Glucose 6-phosphate ⇌ D-Fructose 6-phosphate  (cytosol)
   Genes: WP_054006046.1

12. Glycine-cleavage complex (GCCc), EC 1.8.1.4
   NAD+ + Dihydrolipolprotein → H+ + NADH + Lipoylprotein  (cytosol)

13. Hexokinase (D-glucose:ATP) (HEX1), EC 2.7.1.2
   ATP + D-Glucose → ADP + D-Glucose 6-phosphate + H+  (cytosol)
   Genes: WP_054006072.1 or WP_054007083.1 or WP_054008266.1 or WP_054008718.1

14. PEPCK re (PEPCK_re), EC 4.1.1.32
   GTP + Oxaloacetate → CO2 + GDP + Phosphoenolpyruvate  (cytosol)
   Genes: WP_054008126.1

15. Phosphoglycerate mutase (PGM), EC 5.4.2.12
   D-Glycerate 2-phosphate ⇌ 3-Phospho-D-glycerate  (cytosol)
   Genes: WP_054004499.1 or WP_054005185.1 or WP_054008162.1

16. 1,4-alpha-glucan branching enzyme (glycogen -> bglycogen) (GLBRAN2), EC 2.4.1.18
   Glycogen → Branching glycogen  (cytosol)
   Genes: WP_054009117.1

17. Glycogen phosphorylase (GLCP2), EC 2.4.1.1
   Branching glycogen + Phosphate → D-Glucose 1-phosphate  (cytosol)
   Genes: WP_054009116.1

18. Glucose-1-phosphate adenylyltransferase (GLGC), EC 2.7.7.27
   ATP + D-Glucose 1-phosphate + H+ → ADPglucose + Diphosphate  (cytosol)
   Genes: WP_054006692.1 or WP_054009118.1

19. Glycogen synthase (ADPGlc) (GLCS1), EC 2.4.1.21
   ADPglucose → ADP + Glycogen + H+  (cytosol)
   Genes: WP_054009119.1

20. Glycogen phosphorylase (GLCP)
   Glycogen + Phosphate → D-Glucose 1-phosphate  (cytosol)
   Genes: WP_054009116.1

21. Glycogen debranching enzyme (bglycogen -> glycogen) (GLDBRAN2), EC 2.4.1.18
   Branching glycogen → Glycogen  (cytosol)
   Genes: WP_082351854.1

Genes: WP_054005319.1, WP_054007223.1, WP_054008641.1, WP_054005511.1, WP_054008665.1, WP_054007969.1, WP_082351474.1, WP_054005957.1, WP_054005959.1, WP_054007431.1, WP_054009117.1, WP_054009116.1, WP_054009119.1, WP_082351854.1, WP_054006692.1, WP_054009118.1, WP_054006072.1, WP_054007083.1, WP_054008266.1, WP_054008718.1, WP_054008126.1, WP_054006046.1, WP_054008634.1, WP_054004499.1, WP_054005185.1, WP_054008162.1, WP_054008609.1, WP_054008917.1, WP_054004845.1, WP_054007110.1